Vesicle trafficking > post-Golgi trafficking > vesicle tethering > GARP/EARP complexes > GARP-specific component VPS54
Solanum lycopersicum, MapMan bin assignment (PLAZA 5.0)

Identifier: 22.3.4.8.4
Parent bin: Vesicle trafficking > post-Golgi trafficking > vesicle tethering > GARP/EARP complexes

Genes assigned to this bin (1):
- Solyc02g030110.2
